Monobactam biosynthesis - Corynebacterium pseudodiphtheriticum
KEGG pathway cpsp00261
Organism: Corynebacterium pseudodiphtheriticum (Prokaryotes > Bacteria > Actinomycetota > Corynebacterium)
Derived from the reference map by orthology, which does not show that the pathway is active here.
Only part of this genome's gene assignments is listed here.
Class: Metabolism > Biosynthesis of other secondary metabolites

Monobactams are beta-lactam antibiotics containing a monocyclic beta-lactam nucleus, which is structurally different from penicillin and cephalosporin core structures with another fused ring. This diagram shows biosynthesis of nocardicin A, a naturally occurring monobactam, via the pentapeptide formed by condensation of L-4-hydroxyphenylglycine (L-pHPG), L-arginine and L-serine. Other naturally occurring monobactams are also shown but the biosynthetic pathway is not yet fully characterized. Sulfazecin and other 3-aminomonobactamic acid derivatives are derived from serine or threonine, and tabtoxinine-beta-lactam is a phytotoxin. Aztreonam, a synthetic monobactam originally isolated as SQ 26,180 from Chromobacterium violaceum, is the first clinically used monobactam.

## Reactions
* L-Aspartate => 4-Phospho-L-aspartate. ATP + L-Aspartate <=> ADP + 4-Phospho-L-aspartate (R00480, EC 2.7.2.4). Catalysed by aspartate kinase: L9H27_09495.
* Sulfate => Adenylyl sulfate. ATP + Sulfate <=> Diphosphate + Adenylyl sulfate (R00529, EC 2.7.7.4). Catalysed by sulfate adenylyltransferase subunit 1: L9H27_10270; sulfate adenylyltransferase subunit 2: L9H27_10275.
* Pyruvate + L-Aspartate 4-semialdehyde => (2S,4S)-4-Hydroxy-2,3,4,5-tetrahydrodipicolinate. L-Aspartate 4-semialdehyde + Pyruvate <=> (2S,4S)-4-Hydroxy-2,3,4,5-tetrahydrodipicolinate + H2O (R10147, EC 4.3.3.7). Catalysed by 4-hydroxy-tetrahydrodipicolinate synthase: dapA (L9H27_06270), L9H27_06805.
* (2S,4S)-4-Hydroxy-2,3,4,5-tetrahydrodipicolinate => 2,3,4,5-Tetrahydrodipicolinate. 2,3,4,5-Tetrahydrodipicolinate + NAD+ + H2O <=> (2S,4S)-4-Hydroxy-2,3,4,5-tetrahydrodipicolinate + NADH + H+ (R04198, EC 1.17.1.8). Catalysed by 4-hydroxy-tetrahydrodipicolinate reductase: dapB (L9H27_06280).
* (2S,4S)-4-Hydroxy-2,3,4,5-tetrahydrodipicolinate => 2,3,4,5-Tetrahydrodipicolinate. 2,3,4,5-Tetrahydrodipicolinate + NADP+ + H2O <=> (2S,4S)-4-Hydroxy-2,3,4,5-tetrahydrodipicolinate + NADPH + H+ (R04199, EC 1.17.1.8). Catalysed by 4-hydroxy-tetrahydrodipicolinate reductase: dapB.

## Other genes on the map
* L9H27_09490: aspartate-semialdehyde dehydrogenase [K00133; EC 1.2.1.11]
